EMBL GEMs Lactobacillus wasatchensis WDC04: Inorganic Ion Transport and Metabolism
Organism: Lactobacillus wasatchensis WDC04
22 reactions and 11 genes.
The model file names no subsystems; reactions are grouped by the subsystem or pathway that their identifiers have in BiGG, VMH, KEGG or MetaCyc, so a group may be only a fragment of its pathway.

1. Calcium / sodium antiporter (1:1)
   Calcium [cytosol] + Sodium [periplasm] <=> Sodium [cytosol] + Calcium [periplasm]

2. Chloride transport out via proton antiport (2:1) (periplasm)
   H+ [cytosol] + 2 Chloride [periplasm] => 2 Chloride [cytosol] + H+ [periplasm]
   Genes: WP_044010213.1 or WP_044011506.1

3. Cuprous Oxidase (Cu+1), EC 1.16.3
   4 Cu+ + 4 H+ + O2 => 4 Cu2+ + 2 H2O  (periplasm)
   Genes: WP_044010837.1

4. Iron (II) transport via ABC system (periplasm)
   ATP [cytosol] + H2O [cytosol] + Fe2+ [periplasm] => ADP [cytosol] + Fe2+ [cytosol] + H+ [cytosol] + Phosphate [cytosol]
   Genes: WP_044009837.1 or WP_044011283.1

5. Ferroxidase, EC 1.16.3.1
   4 Fe2+ + 4 H+ + O2 => 4 Fe3+ + 2 H2O  (periplasm)
   Genes: WP_044010837.1

6. Magnesium (Mg+2) ABC transporter (ubtake, periplasm), EC 3.6.3.2
   ATP [cytosol] + H2O [cytosol] + Magnesium [periplasm] => ADP [cytosol] + H+ [cytosol] + Magnesium [cytosol] + Phosphate [cytosol]
   Genes: WP_044010313.1

7. Manganese (Mn+2) transport out via proton antiport (periplasm)
   Mn2+ [cytosol] + H+ [periplasm] => H+ [cytosol] + Mn2+ [periplasm]
   Genes: WP_044011331.1

8. Sodium transport out via proton antiport (cytoplasm to periplasm)
   Sodium [cytosol] + H+ [periplasm] => H+ [cytosol] + Sodium [periplasm]
   Genes: WP_044010655.1

9. Ammonia reversible transport (periplasm)
   Ammonium [periplasm] <=> Ammonium [cytosol]
   Genes: WP_044011240.1 (can also be spontaneous)

10. NO transport (diffusion)
   Nitric oxide [periplasm] <=> Nitric oxide [cytosol]
   Genes: none (spontaneous)

11. O2 transport via diffusion (periplasm)
   O2 [periplasm] <=> O2 [cytosol]
   Genes: none (spontaneous)

12. Cadmium (Cd+2) transport out via proton antiport (periplasm)
   Cadmium [cytosol] + H+ [periplasm] => H+ [cytosol] + Cadmium [periplasm]
   Genes: WP_044011331.1

13. Cadmium (+2) transport in via permease (no H+)
   Cadmium [periplasm] => Cadmium [cytosol]

14. Cobalt (Co+2) transport out via proton antiport (periplasm)
   Co2+ [cytosol] + H+ [periplasm] => H+ [cytosol] + Co2+ [periplasm]
   Genes: WP_044011331.1

15. Cobalt transport in via permease (no H+)
   Co2+ [periplasm] => Co2+ [cytosol]

16. Potassium transport in via proton symport (periplasm)
   H+ [periplasm] + Potassium [periplasm] => H+ [cytosol] + Potassium [cytosol]
   Genes: WP_044010381.1

17. Potassium transport out via proton antiport (periplasm)
   Potassium [cytosol] + H+ [periplasm] => H+ [cytosol] + Potassium [periplasm]
   Genes: WP_044010655.1

18. Nickle (Ni+2) transport out via proton antiport (periplasm)
   Nickel [cytosol] + H+ [periplasm] => H+ [cytosol] + Nickel [periplasm]
   Genes: WP_044011331.1

19. Nickel (+2) transport in via permease (no H+)
   Nickel [periplasm] => Nickel [cytosol]

20. Zinc (Zn+2) ABC transporter, efflux (periplasm), EC 3.6.3.5
   ATP [cytosol] + H2O [cytosol] + Zinc [cytosol] => ADP [cytosol] + H+ [cytosol] + Phosphate [cytosol] + Zinc [periplasm]
   Genes: WP_044009788.1

21. Zinc transport in via permease (no H+)
   Zinc [periplasm] => Zinc [cytosol]

22. Zinc (Zn+2) transport out via proton antiport (periplasm)
   Zinc [cytosol] + H+ [periplasm] => H+ [cytosol] + Zinc [periplasm]
   Genes: WP_044011331.1

Genes: WP_044011331.1, WP_044010213.1, WP_044011506.1, WP_044010837.1, WP_044009837.1, WP_044011283.1, WP_044010381.1, WP_044010655.1, WP_044010313.1, WP_044011240.1, WP_044009788.1